Alanine and Aspartate Metabolism in Bryobacter aggregatus MPL3
Subsystem of EMBL GEMs Bryobacter aggregatus MPL3, a genome-scale metabolic model of Bryobacter aggregatus MPL3. It holds 8 reactions and 15 genes.
The model file names no subsystems; reactions are grouped by the subsystem or pathway that their identifiers have in BiGG, VMH, KEGG or MetaCyc, so a group may be only a fragment of its pathway.

reaction | equation | compartment | EC | gene rule | PMID
Alanine racemase | L-Alanine ⇌ D-Alanine | cytosol | 5.1.1.1 | WP_031497162.1 or WP_031499281.1 | -
D-Amino acid dehydrogenase | D-Alanine + Flavin adenine dinucleotide oxidized + H2O → Flavin adenine dinucleotide reduced + Ammonium + Pyruvate | cytosol | 1.4.99.1 | WP_031499529.1 | -
L-alanine transaminase | 2-Oxoglutarate + L-Alanine ⇌ L-Glutamate + Pyruvate | cytosol | 2.6.1.2 | WP_031495683.1 or WP_031500076.1 or WP_051670033.1 | -
Aspartate transaminase | 2-Oxoglutarate + L-Aspartate ⇌ L-Glutamate + Oxaloacetate | cytosol | 2.6.1.1 | WP_031497084.1 or WP_031497661.1 or WP_080507902.1 or WP_080507942.1 | -
E L-alanine-alpha-keto acid aminotransferase | L-Alanine + Oxaloacetate ⇌ L-Aspartate + Pyruvate | cytosol | 2.6.1.12 | WP_080507982.1 | -
Asparagine synthase (glutamine-hydrolysing) | L-Aspartate + ATP + L-Glutamine + H2O → AMP + L-Asparagine + L-Glutamate + H+ + Diphosphate | cytosol | 6.3.5.4 | WP_051669992.1 or WP_080507414.1 | -
L-asparaginase | L-Asparagine + H2O → L-Aspartate + Ammonium | cytosol | 3.5.1.38 | WP_031496825.1 | -
Aspartate semialdehyde dehydrogenase  irreversible | 4-Phospho-L-aspartate + H+ + Nicotinamide adenine dinucleotide phosphate - reduced → L-Aspartate 4-semialdehyde + Nicotinamide adenine dinucleotide phosphate + Phosphate | cytosol | 1.2.1.11 | WP_031497330.1 | -